Organism: Chenopodium quinoa
Source: MapMan bin assignment (MapMan store resource 546)

Genes assigned to this bin (21):
aur62025598-ra, aur62030823-ra, aur62021318-ra, aur62013750-ra, aur62023725-ra, aur62026984-ra, aur62021750-ra, aur62038881-ra, aur62033235-ra, aur62008347-ra, aur62009521-ra, aur62021319-ra, aur62043249-ra, aur62039743-ra, aur62023401-ra, aur62001380-ra, aur62033236-ra, aur62009063-ra, aur62020606-ra, aur62031647-ra, aur62013756-ra

MapMan bin: Solute transport > primary active transport > P-type ATPase superfamily > P3 family > P3A-type proton-translocating ATPase (AHA)
Identifier: 24.1.2.3.1
Parent bin: Solute transport > primary active transport > P-type ATPase superfamily > P3 family
